Amino acid metabolism > biosynthesis > aspartate family > aspartate-derived amino acids > aspartate kinase
Beta vulgaris, MapMan bin assignment (PLAZA 5.0)

Identifier: 4.1.2.2.1
Parent bin: Amino acid metabolism > biosynthesis > aspartate family > aspartate-derived amino acids

Genes assigned to this bin (1):
- EL10Ac6g13597
